Isopentenyl diphosphate biosynthesis via DXP pathway in Erwinia billingiae Eb661

Class: Isoprenoid biosynthesis. Proteins placed by automatic annotation (unreviewed entries).

Sub-pathway: isopentenyl diphosphate from 1-deoxy-D-xylulose 5-phosphate
Step 1 of 6: 1-deoxy-D-xylulose-5-phosphate reductoisomerase (EC 1.1.1.267). Genes: dxr (EbC_08140, D8MND8)
  2-C-methyl-D-erythritol 4-phosphate + NADP(+) = 1-deoxy-D-xylulose 5-phosphate + NADPH + H(+) [RHEA:13717]
Step 2 of 6: 2-C-methyl-D-erythritol 4-phosphate cytidylyltransferase (EC 2.7.7.60). Genes: ispD (EbC_35280, D8MW52)
  2-C-methyl-D-erythritol 4-phosphate + CTP + H(+) = 4-CDP-2-C-methyl-D-erythritol + diphosphate [RHEA:13429]
Step 3 of 6: 4-(cytidine 5'-diphospho)-2-C-methyl-D-erythritol kinase (EC 2.7.1.148). Genes: ispE (EbC_18250, D8MR99)
  4-CDP-2-C-methyl-D-erythritol + ATP = 4-CDP-2-C-methyl-D-erythritol 2-phosphate + ADP + H(+) [RHEA:18437]
Step 4 of 6: 2-C-methyl-D-erythritol 2,4-cyclodiphosphate synthase (EC 4.6.1.12). Genes: ispF (EbC_35270, D8MW51)
  4-CDP-2-C-methyl-D-erythritol 2-phosphate = 2-C-methyl-D-erythritol 2,4-cyclic diphosphate + CMP [RHEA:23864]
Step 5 of 6: (E)-4-hydroxy-3-methylbut-2-enyl-diphosphate synthase (flavodoxin) (EC 1.17.7.3). Genes: ispG (EbC_33760, D8MVQ0)
  (2E)-4-hydroxy-3-methylbut-2-enyl diphosphate + oxidized [flavodoxin] + H2O + 2 H(+) = 2-C-methyl-D-erythritol 2,4-cyclic diphosphate + reduced [flavodoxin] [RHEA:43604]
Step 6 of 6: 4-hydroxy-3-methylbut-2-enyl diphosphate reductase (EC 1.17.7.4). Genes: ispH (EbC_06770, D8MN01)
  isopentenyl diphosphate + 2 oxidized [2Fe-2S]-[ferredoxin] + H2O = (2E)-4-hydroxy-3-methylbut-2-enyl diphosphate + 2 reduced [2Fe-2S]-[ferredoxin] + 2 H(+) [RHEA:24488]
  dimethylallyl diphosphate + 2 oxidized [2Fe-2S]-[ferredoxin] + H2O = (2E)-4-hydroxy-3-methylbut-2-enyl diphosphate + 2 reduced [2Fe-2S]-[ferredoxin] + 2 H(+) [RHEA:24825]
